L-threonine biosynthesis in Rhodomicrobium vannielii ATCC 17100

Class: Amino-acid biosynthesis. Proteins placed by automatic annotation (unreviewed entries).

Sub-pathway: L-threonine from L-aspartate
Step 1 of 5: aspartate kinase (EC 2.7.2.4). Genes: Rvan_2733 (E3I818)
  L-aspartate + ATP = 4-phospho-L-aspartate + ADP [RHEA:23776]
Step 2 of 5: aspartate-semialdehyde dehydrogenase (EC 1.2.1.11). Genes: asd (Rvan_3485, E3I416)
  L-aspartate 4-semialdehyde + phosphate + NADP(+) = 4-phospho-L-aspartate + NADPH + H(+) [RHEA:24284]
Step 4 of 5: homoserine kinase (EC 2.7.1.39). Genes: thrB (Rvan_3399, E3I3D4)
  L-homoserine + ATP = O-phospho-L-homoserine + ADP + H(+) [RHEA:13985]
Step 5 of 5: threonine synthase (EC 4.2.3.1). Genes: Rvan_1741 (E3HZ13)
  O-phospho-L-homoserine + H2O = L-threonine + phosphate [RHEA:10840]

Not placed at a step:
Other members. Genes: Rvan_3670 (E3I5M4)
